Pathway: Selenocompound metabolism - Paracoccus sp. Arc7-R13
KEGG pathway parr00450
Organism: Paracoccus sp. Arc7-R13 (Prokaryotes > Bacteria > Alphaproteobacteria > Paracoccus)
The steps and any description are KEGG's general ones. This genome's genes are matched to them by orthology.
Class: Metabolism > Metabolism of other amino acids

[Reactions]
* L-Selenocysteine => L-Alanine + Hydrogen selenide. L-Selenocysteine + Reduced acceptor <=> Hydrogen selenide + L-Alanine + Acceptor (R03599, EC 4.4.1.16). Catalysed by cysteine desulfurase / selenocysteine lyase: EOJ32_07545.
* Hydrogen selenide => Selenophosphoric acid. ATP + Hydrogen selenide + H2O <=> AMP + Selenophosphoric acid + Orthophosphate (R03595, EC 2.7.9.3). Catalysed by selenide, water dikinase: selD (EOJ32_10595).
* L-Seryl-tRNA(Sec) + Selenophosphoric acid => L-Selenocysteinyl-tRNA(Sec). L-Seryl-tRNA(Sec) + Selenophosphoric acid <=> L-Selenocysteinyl-tRNA(Sec) + Orthophosphate (R08219, EC 2.9.1.1). Catalysed by L-seryl-tRNA(Ser) seleniumtransferase: EOJ32_16510.
* Selenate => Adenylyl selenate. ATP + Selenate <=> Diphosphate + Adenylyl selenate (R04929, EC 2.7.7.4). Catalysed by sulfate adenylyltransferase: EOJ32_10680.
* L-Selenocystathionine => Selenohomocysteine. L-Selenocystathionine + H2O <=> Selenohomocysteine + Ammonia + Pyruvate (R04941, EC 4.4.1.13). Catalysed by cysteine-S-conjugate beta-lyase: EOJ32_16035; cysteine-S-conjugate beta-lyase: EOJ32_04245.
* Selenohomocysteine => L-Selenomethionine. Selenohomocysteine + 5-Methyltetrahydropteroyltri-L-glutamate <=> L-Selenomethionine + Tetrahydropteroyltri-L-glutamate (R09365, EC 2.1.1.13). Catalysed by 5-methyltetrahydrofolate--homocysteine methyltransferase: bmt (EOJ32_04825), EOJ32_11495, EOJ32_11500.
* L-Selenomethionine => Selenomethionyl-tRNA(Met). ATP + L-Selenomethionine + tRNA(Met) <=> AMP + Diphosphate + Selenomethionyl-tRNA(Met) (R04773, EC 6.1.1.10). Catalysed by methionyl-tRNA synthetase: EOJ32_05340.
* Selenite => Hydrogen selenide. Hydrogen selenide + 3 NADP+ + 3 H2O <=> Selenite + 3 NADPH + 5 H+ (R03596, EC 1.8.1.9). Catalysed by thioredoxin reductase (NADPH): EOJ32_08190, trxB (EOJ32_10690), EOJ32_17885.
* Methylselenic acid => Methaneselenol. 2 NADPH + 2 H+ + Methylselenic acid <=> 2 NADP+ + 2 H2O + Methaneselenol (R09372, EC 1.8.1.9). Catalysed by thioredoxin reductase (NADPH): EOJ32_08190, trxB, EOJ32_17885.
